Styrene degradation - Parasphingorhabdus halotolerans
KEGG pathway phao00643
Organism: Parasphingorhabdus halotolerans (Prokaryotes > Bacteria > Alphaproteobacteria > Parasphingorhabdus)
The steps and any description are KEGG's general ones. This genome's genes are matched to them by orthology.
Class: Metabolism > Xenobiotics biodegradation and metabolism

[Reactions]
- 4-Maleylacetoacetate <=> 4-Fumarylacetoacetate (R03181, EC 5.2.1.2). Catalysed by maleylacetoacetate isomerase: maiA (HF685_07025).
- 4-Fumarylacetoacetate => Fumarate + Acetoacetate. Acetoacetate + Fumarate <=> 4-Fumarylacetoacetate + H2O (R01364, EC 3.7.1.2). Catalysed by fumarylacetoacetate (FAA) hydrolase: HF685_12255.
- Acrylic acid => Propenoyl-CoA. Acetyl-CoA + Acrylic acid <=> Acetate + Propenoyl-CoA (R05509, EC 2.8.3.12). Catalysed by glutaconate CoA-transferase, subunit B: HF685_05550.
- Phenylacetonitrile => Phenylacetic acid. Phenylacetonitrile + 2 H2O <=> Phenylacetic acid + Ammonia (R07855, EC 3.5.5.1). Catalysed by nitrilase: HF685_02455, HF685_12130.
